A KEGG organism pathway
Organism: Clostridium saccharoperbutylacetonicum (Prokaryotes > Bacteria > Clostridia > Clostridium)
The steps and any description are KEGG's general ones. This genome's genes are matched to them by orthology.

## Reaction sequence 1 (genes listed for only part of it)
1. L-Aspartate => 4-Phospho-L-aspartate. ATP + L-Aspartate <=> ADP + 4-Phospho-L-aspartate (R00480, EC 2.7.2.4). Catalysed by aspartate kinase: dapG (Cspa_c13490), Cspa_c44340.
2. 4-Phospho-L-aspartate => L-Aspartate 4-semialdehyde. L-Aspartate 4-semialdehyde + Orthophosphate + NADP+ <=> 4-Phospho-L-aspartate + NADPH + H+ (R02291, EC 1.2.1.11). Catalysed by aspartate-semialdehyde dehydrogenase: asd1 (Cspa_c33910), asd2 (Cspa_c51860).
3. L-Aspartate 4-semialdehyde => (2S,4S)-4-Hydroxy-2,3,4,5-tetrahydrodipicolinate. L-Aspartate 4-semialdehyde + Pyruvate <=> (2S,4S)-4-Hydroxy-2,3,4,5-tetrahydrodipicolinate + H2O (R10147, EC 4.3.3.7). Catalysed by 4-hydroxy-tetrahydrodipicolinate synthase: dapA1 (Cspa_c33920), dapA2 (Cspa_c39860), dapA3 (Cspa_c54530), dapA4 (Cspa_c57520).
4. (2S,4S)-4-Hydroxy-2,3,4,5-tetrahydrodipicolinate => 2,3,4,5-Tetrahydrodipicolinate. 2,3,4,5-Tetrahydrodipicolinate + NAD+ + H2O <=> (2S,4S)-4-Hydroxy-2,3,4,5-tetrahydrodipicolinate + NADH + H+ (R04198, EC 1.17.1.8). Catalysed by 4-hydroxy-tetrahydrodipicolinate reductase: dapB (Cspa_c33930). Alternatively: 2,3,4,5-Tetrahydrodipicolinate + NADP+ + H2O <=> (2S,4S)-4-Hydroxy-2,3,4,5-tetrahydrodipicolinate + NADPH + H+ (R04199, EC 1.17.1.8). Catalysed by 4-hydroxy-tetrahydrodipicolinate reductase: dapB.
5. 2,3,4,5-Tetrahydrodipicolinate => N-Succinyl-2-L-amino-6-oxoheptanedioate. Succinyl-CoA + 2,3,4,5-Tetrahydrodipicolinate + H2O <=> CoA + N-Succinyl-2-L-amino-6-oxoheptanedioate (R04365, EC 2.3.1.117). Catalysed by 2,3,4,5-tetrahydropyridine-2,6-dicarboxylate N-succinyltransferase: dapH (Cspa_c35140).
6. N-Succinyl-2-L-amino-6-oxoheptanedioate <=> N-Succinyl-LL-2,6-diaminoheptanedioate. N-Succinyl-LL-2,6-diaminoheptanedioate + 2-Oxoglutarate <=> N-Succinyl-2-L-amino-6-oxoheptanedioate + L-Glutamate (R04475, EC 2.6.1.17). Catalysed by acetylornithine/N-succinyldiaminopimelate aminotransferase: argD (Cspa_c07960).
7. N-Succinyl-LL-2,6-diaminoheptanedioate => LL-2,6-Diaminoheptanedioate. Reaction R02734. No gene is listed for this step.
8. LL-2,6-Diaminoheptanedioate <=> meso-2,6-Diaminoheptanedioate (R02735, EC 5.1.1.7). Catalysed by diaminopimelate epimerase: dapF (Cspa_c26460).
9. meso-2,6-Diaminoheptanedioate => L-Lysine. meso-2,6-Diaminoheptanedioate <=> L-Lysine + CO2 (R00451, EC 4.1.1.20). Catalysed by diaminopimelate decarboxylase: lysA (Cspa_c54650).

## Further reactions
* meso-2,6-Diaminoheptanedioate => UDP-N-acetylmuramoyl-L-alanyl-gamma-D-glutamyl-meso-2,6-diaminopimelate. ATP + UDP-N-acetylmuramoyl-L-alanyl-D-glutamate + meso-2,6-Diaminoheptanedioate <=> ADP + Orthophosphate + UDP-N-acetylmuramoyl-L-alanyl-gamma-D-glutamyl-meso-2,6-diaminopimelate (R02788, EC 6.3.2.13). Catalysed by UDP-N-acetylmuramoyl-L-alanyl-D-glutamate--2,6-diaminopimelate ligase: murE2 (Cspa_c15230), murE3 (Cspa_c26260).
* UDP-N-acetylmuramoyl-L-alanyl-gamma-D-glutamyl-meso-2,6-diaminopimelate => UDP-N-acetylmuramoyl-L-alanyl-D-glutamyl-6-carboxy-L-lysyl-D-alanyl-D-alanine. ATP + UDP-N-acetylmuramoyl-L-alanyl-gamma-D-glutamyl-meso-2,6-diaminopimelate + D-Alanyl-D-alanine <=> ADP + Orthophosphate + UDP-N-acetylmuramoyl-L-alanyl-D-glutamyl-6-carboxy-L-lysyl-D-alanyl-D-alanine (R04617, EC 6.3.2.10). Catalysed by UDP-N-acetylmuramoyl-tripeptide--D-alanyl-D-alanine ligase: murF (Cspa_c26270).
* L-Homoserine <=> L-Aspartate 4-semialdehyde. L-Homoserine + NAD+ <=> L-Aspartate 4-semialdehyde + NADH + H+ (R01773, EC 1.1.1.3). Catalysed by homoserine dehydrogenase: hom (Cspa_c25970).
* L-Homoserine <=> L-Aspartate 4-semialdehyde. L-Homoserine + NADP+ <=> L-Aspartate 4-semialdehyde + NADPH + H+ (R01775, EC 1.1.1.3). Catalysed by homoserine dehydrogenase: hom.

## Compounds on the reference map, across all species
Acetyl-CoA; 2-Oxoglutarate; L-Lysine; L-Aspartate; L-Homoserine; 2-Oxoadipate; L-Aspartate 4-semialdehyde; N6-(L-1,3-Dicarboxypropyl)-L-lysine; LL-2,6-Diaminoheptanedioate; meso-2,6-Diaminoheptanedioate; L-2-Aminoadipate; (R)-2-Hydroxybutane-1,2,4-tricarboxylate; 4-Phospho-L-aspartate; L-2-Amino-6-oxoheptanedioate; 2,3,4,5-Tetrahydrodipicolinate; (Z)-But-1-ene-1,2,4-tricarboxylate; L-2-Aminoadipate 6-semialdehyde; N6-Acetyl-LL-2,6-diaminoheptanedioate; N-Succinyl-LL-2,6-diaminoheptanedioate; N-Succinyl-2-L-amino-6-oxoheptanedioate; UDP-N-acetylmuramoyl-L-alanyl-gamma-D-glutamyl-meso-2,6-diaminopimelate; UDP-N-acetylmuramoyl-L-alanyl-D-glutamyl-6-carboxy-L-lysyl-D-alanyl-D-alanine; alpha-Aminoadipoyl-S-acyl enzyme; N-Acetyl-L-2-amino-6-oxopimelate; L-2-Aminoadipate adenylate; Homoisocitrate; L-Pyrrolysine; LysW-gamma-L-alpha-aminoadipate; LysW-gamma-L-alpha-aminoadipyl 6-phosphate; LysW-gamma-L-alpha-aminoadipate 6-semialdehyde; LysW-gamma-L-lysine; (2S,4S)-4-Hydroxy-2,3,4,5-tetrahydrodipicolinate; (2R,3R)-3-Methylornithine; (2R,3R)-3-Methylornithinyl-N6-lysine; (2R,3R)-3-Methylglutamyl-5-semialdehyde-N6-lysine

The pathway described above: Lysine biosynthesis - Clostridium saccharoperbutylacetonicum
KEGG pathway csr00300
Class: Metabolism > Amino acid metabolism

## Related pathways
* Glycolysis / Gluconeogenesis; Citrate cycle (TCA cycle); Alanine, aspartate and glutamate metabolism; Glycine, serine and threonine metabolism; Lysine degradation; Peptidoglycan biosynthesis; Pyruvate metabolism
